Galactose metabolism in Clostridium kluyveri DSM 555

Class: Carbohydrate metabolism. Proteins placed by automatic annotation (unreviewed entries).

Member: UDP-glucose 4-epimerase (EC 5.1.3.2). Genes: galE (CKL_1547, A5N8F8)
  UDP-alpha-D-glucose = UDP-alpha-D-galactose [RHEA:22168]
